Focal adhesion - Protobothrops mucrosquamatus (Taiwan habu)
KEGG pathway pmur04510
Organism: Protobothrops mucrosquamatus (Taiwan habu) (Eukaryotes > Animals > Reptiles > Squamata)
Derived from the reference map by orthology, which does not show that the pathway is active here.
Class: Cellular Processes > Cellular community - eukaryotes

Cell-matrix adhesions play essential roles in important biological processes including cell motility, cell proliferation, cell differentiation, regulation of gene expression and cell survival. At the cell-extracellular matrix contact points, specialized structures are formed and termed focal adhesions, where bundles of actin filaments are anchored to transmembrane receptors of the integrin family through a multi-molecular complex of junctional plaque proteins. Some of the constituents of focal adhesions participate in the structural link between membrane receptors and the actin cytoskeleton, while others are signalling molecules, including different protein kinases and phosphatases, their substrates, and various adapter proteins. Integrin signaling is dependent upon the non-receptor tyrosine kinase activities of the FAK and src proteins as well as the adaptor protein functions of FAK, src and Shc to initiate downstream signaling events. These signalling events culminate in reorganization of the actin cytoskeleton; a prerequisite for changes in cell shape and motility, and gene expression. Similar morphological alterations and modulation of gene expression are initiated by the binding of growth factors to their respective receptors, emphasizing the considerable crosstalk between adhesion- and growth factor-mediated signalling.

Interactions and regulation (reference wiring, genes placed by orthology):
- Key: -> activation, -| inhibition, => induced expression, =| repressed expression, --- binding, -+- dissociation, ..> indirect effect, -/- lost interaction, ... state change.
- RASGRF1 -> RHOA/107288688 [RHOA]/107296007 [RHOA]
- RHOA/107288688 [RHOA]/107296007 [RHOA] -> DIAPH1; ROCK1/ROCK2; PIP5K1C/PIP5K1B/107295575 [PIP5K]
- ROCK1/ROCK2 phosphorylates MYL2 group (MYL2, MYL5, MYL7, MYL9, 107294827 [MYL10], 107294002 [MYL12], 107282744 [MYLPF], 107296378 [MYLPF])
- ROCK1/ROCK2 -| PPP1CC group (PPP1CC, PPP1CB, PPP1CA, PPP1R12A, PPP1R12B, PPP1R12C, 107299194 [PPP1R12C]) (phosphorylation)
- MYL2 group -> ACTG1/107298106 [ACTB_G1]
- PPP1CC group -| MYL2 group (dephosphorylation)
- DIAPH1 ..> ACTG1/107298106 [ACTB_G1]
- PIP5K1C/PIP5K1B/107295575 [PIP5K] is linked to VCL and ACTG1/107298106 [ACTB_G1] via 1-Phosphatidyl-D-myo-inositol 4,5-bisphosphate
- VCL --- ACTN1/ACTN4; TLN2/TLN1; ACTG1/107298106 [ACTB_G1]
- TLN2/TLN1 --- the complex of ITGB1 group (ITGB1, ITGB3, ITGB4, ITGB6, ITGB7, ITGB8, 107295717 [ITGB5]) + ITGA2B group (ITGA2B, ITGA1, ITGA2, ITGA3, ITGA4, ITGA5, ITGA6, ITGAV, ITGA7, ITGA8, ITGA10, ITGA11, 107283778 [ITGA9], 114922299 [ITGA9])
- ACTN1/ACTN4 --- the complex of ITGB1 group + ITGA2B group
- VWF group (VWF, THBS1, COMP, THBS2, THBS3, THBS4, LAMC1, LAMA1, FN1, COL1A1, COL1A2, COL2A1, COL4A2, COL4A1, COL4A4, COL4A3, COL4A6, COL4A5, COL6A3, COL6A2, COL6A1, COL9A1, LAMA3, LAMA5, LAMA4, LAMB2, LAMB3, LAMB4, LAMC2, LAMC3, CHAD, RELN, SPP1, VTN, TNR, TNN, TNC, IBSP, 107299685 [LAMB1], 107287708 [LAMA1_2], 107288964 [LAMA1_2], 107291014 [COL1A], 107286068 [COL6A], 107286069 [COL6A], 107286071 [COL6A], 107298950 [LAMA3_5], 107293206 [TN]) -> the complex of ITGB1 group + ITGA2B group
- FLNA/FLNB --- the complex of ITGB1 group + ITGA2B group
- ZYX --- ACTN1/ACTN4; ACTG1/107298106 [ACTB_G1]
- VASP --- the complex of ITGB1 group + ITGA2B group; ACTG1/107298106 [ACTB_G1]
- EMP2 --- ITGB1 group
- ITGB1 group --- CAV1 group (CAV1, CAV2, 107284239 [CAV2], 107284237 [CAV3]); PRKCB/107282442 [PRKCG]/107288141 [PRKCG]
- ITGB1 group -> SRC
- CAV1 group -> FYN
- FYN -> SHC1 group (SHC1, SHC3, SHC4, 107298759 [SHC2]) (phosphorylation)
- SHC1 group -> GRB2
- GRB2 -> SOS1/SOS2
- SOS1/SOS2 -> HRAS
- HRAS -> PIK3CA group (PIK3CA, PIK3CB, PIK3CD, PIK3R2, PIK3R1, 107284997 [PIK3CA_B_D], 107283596 [PIK3R1_2_3]); 107295520 [RAF1]
- PIK3CA group is linked to ILK, PDPK1, AKT2/AKT3/AKT1 and VAV1/VAV2/107298472 [VAV] via Phosphatidylinositol-3,4,5-trisphosphate
- PDPK1 phosphorylates AKT2/AKT3/AKT1
- AKT2/AKT3/AKT1 -| GSK3B (phosphorylation)
- GSK3B -| CTNNB1/107294550 [CTNNB1] (phosphorylation)
- CTNNB1/107294550 [CTNNB1] => CCND1/CCND3
- ILK --- PXN
- ILK phosphorylates AKT2/AKT3/AKT1
- PXN --- the complex of ITGB1 group + ITGA2B group; VCL; PARVA/PARVB
- PXN ..> ACTG1/107298106 [ACTB_G1]
- PARVA/PARVB --- the complex of ITGB1 group + ITGA2B group; ILK; ACTG1/107298106 [ACTB_G1]
- VAV1/VAV2/107298472 [VAV] -> RAC1/RAC2/RAC3
- RAC1/RAC2/RAC3 -> PAK2 group (PAK2, PAK4, PAK5, 107295917 [PAK3], 107290814 [PAK6])
- RAC1/RAC2/RAC3 ..> MAPK8/MAPK9/MAPK10 (phosphorylation)
- RAC1/RAC2/RAC3 -> ACTG1/107298106 [ACTB_G1] (indirect effect)
- PAK2 group phosphorylates 107295520 [RAF1] and MAP2K1
- PAK2 group -| MYLK4/MYLK3 (phosphorylation)
- MYLK4/MYLK3 -> MYL2 group (phosphorylation)
- 107295520 [RAF1] phosphorylates MAP2K1
- 107295520 [RAF1] -| BAD/107301245 [BAD] (phosphorylation)
- MAP2K1 phosphorylates MAPK1/107282702 [ERK]/107293871 [ERK]
- MAP2K1 -| BAD/107301245 [BAD] (phosphorylation)
- MAPK1/107282702 [ERK]/107293871 [ERK] phosphorylates ELK1 and BCL2
- ELK1 => CCND1/CCND3; XIAP/107286355 [BIRC2_3]
- MAPK8/MAPK9/MAPK10 phosphorylates JUN
- JUN => CCND1/CCND3
- SRC phosphorylates ARHGAP35/ARHGAP5
- ARHGAP35/ARHGAP5 -| RHOA/107288688 [RHOA]/107296007 [RHOA]
- CAPN2 -| TLN2/TLN1
- PTEN -| Phosphatidylinositol-3,4,5-trisphosphate (dephosphorylation)
- Phosphatidylinositol-3,4,5-trisphosphate -> ILK; PDPK1; AKT2/AKT3/AKT1
- CDC42 -> PAK2 group
- CDC42 -> ACTG1/107298106 [ACTB_G1]; RAC1/RAC2/RAC3 (indirect effect)
- BCAR1 -> CRK group (CRK, CRKL, 107282724 [CRK], 107298840 [CRK])
- CRK group -> 107285398 [DOCK1]/107288945 [DOCK1]/107288952 [DOCK1]; RAPGEF1; PXN
- RAPGEF1 -> RAP1A/RAP1B
- RAP1A/RAP1B -> MAPK8/MAPK9/MAPK10; BRAF
- BRAF phosphorylates MAP2K1
- 107285398 [DOCK1]/107288945 [DOCK1]/107288952 [DOCK1] -> RAC1/RAC2/RAC3
- EGF group (EGF, PDGFA, PDGFB, VEGFA, PGF, VEGFC, PDGFC, PDGFD, IGF1, 107291631 [VEGFA], 107297173 [HGF]) -> EGFR group (EGFR, PDGFRA, ERBB2, IGF1R, FLT1, FLT4, MET, 107294993 [PDGFRB], 107282917 [FLT1])
- EGFR group -> SHC1 group; PIK3CA group
- EMP1 --- EGFR group

Genes:
- PIK3R2 (107282273): phosphatidylinositol 3-kinase regulatory subunit beta [K02649]
- 107282442: classical protein kinase C gamma type [K19663; EC 2.7.11.13]
- PPP1R12C (107282540): protein phosphatase 1 regulatory subunit 12C [K17457]
- COL1A1 (107282605): collagen alpha-1(I) chain isoform X1 [K06236]
- ITGA3 (107282610): integrin alpha-3 [K06482]
- 107282702: mitogen-activated protein kinase 1-like [K04371; EC 2.7.11.24]
- 107282724: C-crk adapter molecule crk [K04438]
- 107282744: myosin regulatory light chain 2, skeletal muscle isoform [K12758]
- RELN (107282817): reelin [K06249; EC 3.4.21.-]
- PIP5K1C (107282850): phosphatidylinositol 4-phosphate 5-kinase type-1 gamma [K00889; EC 2.7.1.68]
- COMP (107282855): cartilage oligomeric matrix protein [K04659]
- 107282917: FMS-like tyrosine kinase 1 [K05096; EC 2.7.10.1]
- ITGB8 (107282955): integrin beta-8 [K06591]
- TLN2 (107283166): LOW QUALITY PROTEIN: talin-2 [K06271]
- ITGA8 (107283308): integrin alpha-8 [K06584]
- BCL2 (107283580): apoptosis regulator Bcl-2 [K02161]
- 107283596: phosphoinositide-3-kinase regulatory subunit alpha/beta/delta [K02649]
- COL1A2 (107283645): collagen alpha-2(I) chain isoform X1 [K06236]
- CHAD (107283731): chondroadherin [K06248]
- 107283778: integrin alpha 9 [K06585]
- MAP2K1 (107283932): dual specificity mitogen-activated protein kinase kinase 1 [K04368; EC 2.7.12.2]
- ITGA11 (107283939): integrin alpha-11 [K06587]
- RASGRF1 (107283944): ras-specific guanine nucleotide-releasing factor 1 [K04349]
- EMP2 (107284014): epithelial membrane protein 2 [K26256]
- ITGB1 (107284025): integrin beta-1 isoform X2 [K05719]
- PPP1R12A (107284036): protein phosphatase 1 regulatory subunit 12A [K06270]
- 107284237: caveolin 3 [K12959]
- 107284239: caveolin 2 [K12958]
- COL4A2 (107284270): collagen alpha-2(IV) chain [K06237]
- COL4A1 (107284271): collagen alpha-1(IV) chain [K06237]
- RAP1B (107284411): ras-related protein Rap-1b [K07836]
- PPP1R12B (107284458): protein phosphatase 1 regulatory subunit 12B isoform X1 [K12329]
- EGFR (107284695): epidermal growth factor receptor isoform X2 [K04361; EC 2.7.10.1]
- MYLK4 (107284832): myosin light chain kinase family member 4 [K00907; EC 2.7.11.18]
- ARHGAP5 (107284943): rho GTPase-activating protein 5 [K13709]
- LAMC2 (107284986): laminin subunit gamma-2 [K06246]
- LAMC1 (107284987): laminin subunit gamma-1 [K05635]
- 107284997: phosphatidylinositol-4,5-bisphosphate 3-kinase catalytic subunit alpha/beta/delta [K00922; EC 2.7.1.153]
- PRKCB (107285104): protein kinase C beta type [K19662; EC 2.7.11.13]
- PTEN (107285111): phosphatidylinositol 3,4,5-trisphosphate 3-phosphatase and dual-specificity protein phosphatase PTEN [K01110; EC 3.1.3.16, 3.1.3.48, 3.1.3.67]
- VAV1 (107285124): proto-oncogene vav [K05730]
- ROCK1 (107285298): rho-associated protein kinase 1 [K04514; EC 2.7.11.39]
- PAK5 (107285367): serine/threonine-protein kinase PAK 5 [K05736; EC 2.7.11.1]
- MET (107285371): hepatocyte growth factor receptor [K05099; EC 2.7.10.1]
- 107285398: dedicator of cytokinesis protein 1 [K13708]
- RAC1 (107285491): ras-related C3 botulinum toxin substrate 1 isoform X1 [K04392]
- AKT2 (107285678): RAC-beta serine/threonine-protein kinase isoform X1 [K04456; EC 2.7.11.1]
- PIK3CA (107285699): phosphatidylinositol 4,5-bisphosphate 3-kinase catalytic subunit alpha isoform [K00922; EC 2.7.1.153]
- VEGFC (107285706): vascular endothelial growth factor C [K05449]
- CCND1 (107285821): G1/S-specific cyclin-D1 [K04503]
- ACTN1 (107285832): alpha-actinin-1 isoform X2 [K05699]
- LAMA1 (107285988): laminin subunit alpha-1 [K05637]
- 107286068: collagen type VI alpha [K06238]
- 107286069: collagen type VI alpha [K06238]
- 107286071: collagen type VI alpha [K06238]
- GSK3B (107286129): glycogen synthase kinase-3 beta [K03083; EC 2.7.11.26]
- PIK3R1 (107286152): phosphatidylinositol 3-kinase regulatory subunit alpha isoform X1 [K02649]
- MYL7 (107286245): myosin regulatory light chain 2, atrial isoform [K12754]
- 107286355: inhibitor of apoptosis protein [K16060]
- COL4A4 (107286669): collagen alpha-4(IV) chain [K06237]
- FLNA (107286711): filamin-A [K04437]
- ACTG1 (107286753): actin, cytoplasmic 2 [K05692]
- ITGA1 (107286757): integrin alpha-1 [K06480]
- ITGA2 (107286758): integrin alpha-2 [K06481]
- PPP1CC (107286959): serine/threonine-protein phosphatase PP1-gamma catalytic subunit isoform X1 [K06269; EC 3.1.3.16]
- MYL2 (107286997): myosin regulatory light chain 2, ventricular/cardiac muscle isoform [K10351]
- LAMA4 (107287159): laminin subunit alpha-4 [K06241]
- FYN (107287161): tyrosine-protein kinase Fyn [K05703; EC 2.7.10.2]
- SRC (107287254): proto-oncogene tyrosine-protein kinase Src [K05704; EC 2.7.10.2]
- TNR (107287313): tenascin-R [K06252]
- TNN (107287314): tenascin-N [K06252]
- TLN1 (107287338): talin-1 [K06271]
- BCAR1 (107287376): breast cancer anti-estrogen resistance protein 1 isoform X2 [K05726]
- SHC4 (107287682): SHC-transforming protein 4 [K17449]
- 107287708: laminin, alpha 1/2 [K05637]
- COL4A3 (107287766): collagen alpha-3(IV) chain [K06237]
- FLNB (107287783): filamin-B isoform X1 [K27392]
- CAV2 (107287881): caveolin-2 [K12958]
- CAV1 (107287882): caveolin-1 isoform X1 [K06278]
- VCL (107287903): vinculin [K05700]
- HRAS (107287923): GTPase HRas [K02833]
- ITGA10 (107288019): integrin alpha-10 [K06586]
- CAPN2 (107288074): calpain-2 catalytic subunit [K03853; EC 3.4.22.53]
- PDGFB (107288137): platelet-derived growth factor subunit B [K17386]
- 107288141: classical protein kinase C gamma type [K19663; EC 2.7.11.13]
- ITGA5 (107288179): integrin alpha-5 [K06484]
- MYL9 (107288381): myosin regulatory light polypeptide 9 [K12755]
- COL2A1 (107288503): collagen alpha-1(II) chain [K19719]
- ITGB7 (107288518): integrin beta-7 [K06590]
- BRAF (107288626): serine/threonine-protein kinase B-raf [K04365; EC 2.7.11.1]
- ILK (107288657): integrin-linked protein kinase [K06272; EC 2.7.11.1]
- RHOA (107288686): transforming protein RhoA [K04513]
- 107288688: Ras homolog gene family, member A [K04513]
- PXN (107288824): paxillin [K05760]
- RAC3 (107288862): ras-related C3 botulinum toxin substrate 3 [K07861]
- 107288945: dedicator of cytokinesis protein 1 [K13708]
- 107288952: dedicator of cytokinesis protein 1 [K13708]
- 107288964: laminin, alpha 1/2 [K05637]
- EMP1 (107288988): epithelial membrane protein 1 [K26255]
- VEGFA (107289233): vascular endothelial growth factor A isoform X1 [K05448]
- IGF1 (107289460): insulin-like growth factor I [K05459]
- CRK (107289561): adapter molecule crk isoform X1 [K04438]
- ZYX (107289966): zyxin [K06273]
- CDC42 (107290017): cell division control protein 42 homolog isoform X1 [K04393]
- MYLK3 (107290115): myosin light chain kinase 3 [K00907; EC 2.7.11.18]
- EGF (107290128): pro-epidermal growth factor [K04357]
- ITGB4 (107290217): integrin beta-4 [K06525]
- SPP1 (107290427): osteopontin [K06250]
- IBSP (107290431): bone sialoprotein 2 [K06253]
- PDGFC (107290460): platelet-derived growth factor C [K05450]
- IGF1R (107290589): insulin-like growth factor 1 receptor [K05087; EC 2.7.10.1]
- LAMB3 (107290603): laminin subunit beta-3 [K06244]
- 107290814: p21-activated kinase 6 [K05735; EC 2.7.11.1]
- 107291014: collagen type I alpha [K06236]
- VAV2 (107291022): guanine nucleotide exchange factor VAV2 isoform X1 [K05730]
- RAPGEF1 (107291046): rap guanine nucleotide exchange factor 1 [K06277]
- LAMA3 (107291296): LOW QUALITY PROTEIN: laminin subunit alpha-3 [K06240]
- LAMC3 (107291342): laminin subunit gamma-3 [K06247]
- ITGA6 (107291524): integrin alpha-6 [K06485]
- 107291631: vascular endothelial growth factor A [K05448]
- VASP (107291638): LOW QUALITY PROTEIN: vasodilator-stimulated phosphoprotein [K06274]
- PAK4 (107291657): serine/threonine-protein kinase PAK 4 [K05734; EC 2.7.11.1]
- COL6A3 (107291711): LOW QUALITY PROTEIN: collagen alpha-3(VI) chain [K06238]
- PDGFA (107291891): platelet-derived growth factor subunit A [K04359]
- SOS1 (107291909): son of sevenless homolog 1 [K03099]
- ARHGAP35 (107291936): rho GTPase-activating protein 35 [K05732]
- MYL5 (107292177): myosin light chain 5 [K12753]
- PIK3CB (107292269): phosphatidylinositol 4,5-bisphosphate 3-kinase catalytic subunit beta isoform [K00922; EC 2.7.1.153]
- PIK3CD (107292340): phosphatidylinositol 4,5-bisphosphate 3-kinase catalytic subunit delta isoform [K00922; EC 2.7.1.153]
- RAP1A (107292543): ras-related protein Rap-1A [K04353]
- FN1 (107292554): fibronectin [K05717]
- GRB2 (107292723): growth factor receptor-bound protein 2 [K04364]
- AKT3 (107292994): RAC-gamma serine/threonine-protein kinase [K04456; EC 2.7.11.1]
- PGF (107293072): placenta growth factor [K16859]
- 107293206: tenascin [K06252]
- THBS2 (107293307): thrombospondin-2 [K04659]
- MAPK1 (107293420): mitogen-activated protein kinase 1 [K04371; EC 2.7.11.24]
- PARVA (107293553): alpha-parvin [K06275]
- CTNNB1 (107293683): catenin beta-1 isoform X1 [K02105]
- SHC3 (107293823): SHC-transforming protein 3 [K17448]
- 107293871: mitogen-activated protein kinase 1 [K04371; EC 2.7.11.24]
- MAPK8 (107293954): mitogen-activated protein kinase 8 isoform X3 [K04440; EC 2.7.11.24]
- CCND3 (107293964): G1/S-specific cyclin-D3 [K10152]
- 107294002: myosin regulatory light chain 2, smooth muscle minor isoform isoform X1 [K12757]
- FLT1 (107294150): vascular endothelial growth factor receptor 1 [K05096; EC 2.7.10.1]
- ITGA4 (107294224): integrin alpha-4 [K06483]
- PIP5K1B (107294420): phosphatidylinositol 4-phosphate 5-kinase type-1 beta [K00889; EC 2.7.1.68]
- 107294550: catenin beta 1 [K02105]
- ITGB6 (107294611): integrin beta-6 [K06589]
- MAPK9 (107294632): mitogen-activated protein kinase 9 [K04440; EC 2.7.11.24]
- ROCK2 (107294640): rho-associated protein kinase 2 [K17388; EC 2.7.11.39]
- PDGFD (107294823): platelet-derived growth factor D [K05450]
- 107294827: myosin regulatory light chain 2B, cardiac muscle isoform-like [K12756]
- ITGA7 (107294928): integrin alpha-7 [K06583]
- PAK2 (107294968): serine/threonine-protein kinase PAK 2 [K04410; EC 2.7.11.1]
- 107294993: platelet-derived growth factor receptor beta [K05089; EC 2.7.10.1]
- CRKL (107295151): crk-like protein [K04438]
- ACTN4 (107295483): alpha-actinin-4 [K05699]
- 107295520: RAF proto-oncogene serine/threonine-protein kinase [K04366; EC 2.7.11.1]
- 107295575: 1-phosphatidylinositol-4-phosphate 5-kinase [K00889; EC 2.7.1.68]
- 107295717: integrin beta 5 [K06588]
- 107295917: p21-activated kinase 3 [K05733; EC 2.7.11.1]
- 107296007: Ras homolog gene family, member A [K04513]
- COL6A2 (107296179): collagen alpha-2(VI) chain [K06238]
- COL6A1 (107296188): collagen alpha-1(VI) chain [K06238]
- SOS2 (107296218): son of sevenless homolog 2 [K03099]
- 107296378: myosin regulatory light chain 2, skeletal muscle isoform [K12758]
- THBS1 (107296464): thrombospondin-1 [K16857]
- FLT4 (107296517): vascular endothelial growth factor receptor 3 [K05097; EC 2.7.10.1]
- LAMA5 (107296589): LOW QUALITY PROTEIN: laminin subunit alpha-5 [K06240]
- SHC1 (107296691): SHC-transforming protein 1 [K06279]
- THBS3 (107296697): thrombospondin-3 [K04659]
- VTN (107296963): vitronectin [K06251]
- LAMB4 (107296988): laminin subunit beta-4 [K06245]
- ITGAV (107297042): integrin alpha-V [K06487]
- 107297173: hepatocyte growth factor [K05460]
- XIAP (107297409): E3 ubiquitin-protein ligase XIAP [K04725; EC 2.3.2.27]
- LAMB2 (107297531): laminin subunit beta-2 [K06243]
- ELK1 (107297859): ETS domain-containing protein Elk-1 [K04375]
- PPP1CB (107298021): serine/threonine-protein phosphatase PP1-beta catalytic subunit isoform X1 [K06269; EC 3.1.3.16]
- 107298106: actin, cytoplasmic 1 [K05692]
- 107298472: guanine nucleotide exchange factor VAV [K05730]
- PARVB (107298522): beta-parvin [K06275]
- TNC (107298540): tenascin [K06252]
- VWF (107298567): von Willebrand factor [K03900]
- PDGFRA (107298631): platelet-derived growth factor receptor alpha [K04363; EC 2.7.10.1]
- 107298759: SHC-transforming protein 2 [K17447]
- 107298840: C-crk adapter molecule crk [K04438]
- 107298950: laminin, alpha 3/5 [K06240]
- BAD (107299065): bcl2-associated agonist of cell death [K02158]
- DIAPH1 (107299173): protein diaphanous homolog 1 [K05740]
- 107299194: protein phosphatase 1 regulatory subunit 12C-like [K17457]
- 107299685: laminin, beta 1 [K05636]
- THBS4 (107300595): thrombospondin-4 [K04659]
- 107301245: Bcl-2-antagonist of cell death [K02158]
- ITGA2B (107302354): integrin alpha-IIb [K06476]
- AKT1 (107302433): RAC-alpha serine/threonine-protein kinase [K04456; EC 2.7.11.1]
- JUN (107302456): transcription factor AP-1 [K04448]
- PDPK1 (107302608): 3-phosphoinositide-dependent protein kinase 1 [K06276; EC 2.7.11.1]
- PPP1CA (107302715): serine/threonine-protein phosphatase PP1-alpha catalytic subunit [K06269; EC 3.1.3.16]
- RAC2 (107302789): ras-related C3 botulinum toxin substrate 2 [K07860]
- ITGB3 (107303035): integrin beta-3 [K06493]
- ERBB2 (107303070): receptor tyrosine-protein kinase erbB-2 [K05083; EC 2.7.10.1]
- COL4A6 (107303140): collagen alpha-6(IV) chain [K06237]
- COL4A5 (107303151): collagen alpha-5(IV) chain [K06237]
- MAPK10 (107303183): mitogen-activated protein kinase 10 isoform X1 [K04440; EC 2.7.11.24]
- 114922299: integrin alpha 9 [K06585]
- COL9A1 (114923236): collagen alpha-1(IX) chain [K08131]

Compounds on the reference map, across all species:
1-Phosphatidyl-D-myo-inositol 4,5-bisphosphate; Phosphatidylinositol-3,4,5-trisphosphate

Related pathways:
- MAPK signaling pathway; Cytokine-cytokine receptor interaction; Phosphatidylinositol signaling system; Cell cycle; Wnt signaling pathway; ECM-receptor interaction; Regulation of actin cytoskeleton
